Pentose phosphate pathway in Chitinophaga arvensicola

Class: Carbohydrate degradation. Proteins placed by automatic annotation (unreviewed entries).

Sub-pathway: D-ribose 5-phosphate from D-ribulose 5-phosphate (non-oxidative stage)
Step 1 of 1: ribose-5-phosphate isomerase (EC 5.3.1.6). Genes: rpiA (SAMN04488122_4880, A0A1I0SAR3)
  aldehydo-D-ribose 5-phosphate = D-ribulose 5-phosphate [RHEA:14657]

Sub-pathway: D-ribulose 5-phosphate from D-glucose 6-phosphate (oxidative stage)
Step 1 of 3: glucose-6-phosphate dehydrogenase (NADP(+)) (EC 1.1.1.49); glucose-6-phosphate dehydrogenase [NAD(P)(+)] (EC 1.1.1.363). Genes: zwf (SAMN04488122_2247, A0A1I0R4Q9), zwf (SAMN04488122_6591, A0A1I0SDD1)
  D-glucose 6-phosphate + NADP(+) = 6-phospho-D-glucono-1,5-lactone + NADPH + H(+) [RHEA:15841]
Step 2 of 3: 6-phosphogluconolactonase (EC 3.1.1.31). Genes: pgl (SAMN04488122_6590, A0A1I0SDV3)
  6-phospho-D-glucono-1,5-lactone + H2O = 6-phospho-D-gluconate + H(+) [RHEA:12556]
Step 3 of 3: phosphogluconate dehydrogenase (NADP(+)-dependent, decarboxylating) (EC 1.1.1.44). Genes: SAMN04488122_6592 (A0A1I0SDK3)
  6-phospho-D-gluconate + NADP(+) = D-ribulose 5-phosphate + CO2 + NADPH [RHEA:10116]
